Organism: Actinidia chinensis
Source: MapMan bin assignment (PLAZA 5.0)

Genes assigned to this bin (4):
Actinidia31842, Actinidia37852, Actinidia38204, Actinidia05486

MapMan bin: Chromatin organisation > DNA methylation > RNA-directed DNA methylation (RdDM) pathway > downstream SUVH-DNAJ methylation reader complex > methylated DNA binding component SUVH1/3
Identifier: 12.5.1.16.1
Parent bin: Chromatin organisation > DNA methylation > RNA-directed DNA methylation (RdDM) pathway > downstream SUVH-DNAJ methylation reader complex
